MapMan bin: Protein homeostasis > ubiquitin-proteasome system > membrane-associated protein degradation
Species: Lupinus albus
Database: MapMan bin assignment (PLAZA 5.0)
Identifier: 19.2.4
Parent bin: Protein homeostasis > ubiquitin-proteasome system
Child terms with annotated genes: Protein homeostasis > ubiquitin-proteasome system > membrane-associated protein degradation > CDC48-NPL4-UFD1 chaperone complex (14); Protein homeostasis > ubiquitin-proteasome system > membrane-associated protein degradation > ER-associated protein degradation (ERAD) (37); Protein homeostasis > ubiquitin-proteasome system > membrane-associated protein degradation > chloroplast-associated protein degradation (CHLORAD) (3); Protein homeostasis > ubiquitin-proteasome system > membrane-associated protein degradation > lipid droplet-associated protein degradation (LDAD) (2); Protein homeostasis > ubiquitin-proteasome system > membrane-associated protein degradation > inner nuclear membrane-associated protein degradation (INMAD) (4)

Protein homeostasis > ubiquitin-proteasome system > membrane-associated protein degradation > CDC48-NPL4-UFD1 chaperone complex (14):
- Lalb_Chr02g0155911
- Lalb_Chr02g0156021
- Lalb_Chr02g0159421
- Lalb_Chr03g0026521
- Lalb_Chr05g0222221
- Lalb_Chr06g0171681
- Lalb_Chr06g0175581
- Lalb_Chr16g0387551
- Lalb_Chr17g0341241
- Lalb_Chr20g0111001
- Lalb_Chr20g0123471
- Lalb_Chr21g0315001
- Lalb_Chr25g0287571
- Lalb_Chr25g0289011

Protein homeostasis > ubiquitin-proteasome system > membrane-associated protein degradation > ER-associated protein degradation (ERAD) (37):
- Lalb_Chr01g0000961
- Lalb_Chr01g0002741
- Lalb_Chr01g0003731
- Lalb_Chr02g0146051
- Lalb_Chr03g0025821
- Lalb_Chr04g0253671
- Lalb_Chr04g0257401
- Lalb_Chr05g0211891
- Lalb_Chr05g0221171
- Lalb_Chr05g0221621
- Lalb_Chr05g0223371
- Lalb_Chr06g0166151
- Lalb_Chr08g0233581
- Lalb_Chr09g0320231
- Lalb_Chr09g0321261
- Lalb_Chr09g0330351
- Lalb_Chr10g0091191
- Lalb_Chr10g0099971
- Lalb_Chr11g0073101
- Lalb_Chr11g0074801
- Lalb_Chr13g0300031
- Lalb_Chr14g0363051
- Lalb_Chr14g0375051
- Lalb_Chr15g0076821
- Lalb_Chr15g0082461
- Lalb_Chr15g0087481
- Lalb_Chr15g0090151
- Lalb_Chr16g0377241
- Lalb_Chr16g0386801
- Lalb_Chr17g0342101
- Lalb_Chr18g0048931
- Lalb_Chr18g0056271
- Lalb_Chr19g0137761
- Lalb_Chr19g0139931
- Lalb_Chr21g0308981
- Lalb_Chr21g0318471
- Lalb_Chr24g0392791

Protein homeostasis > ubiquitin-proteasome system > membrane-associated protein degradation > chloroplast-associated protein degradation (CHLORAD) (3):
Lalb_Chr24g0393331, Lalb_Chr06g0163131, Lalb_Chr06g0162501

Protein homeostasis > ubiquitin-proteasome system > membrane-associated protein degradation > lipid droplet-associated protein degradation (LDAD) (2):
Lalb_Chr21g0311661 Lalb_Chr02g0149641

Protein homeostasis > ubiquitin-proteasome system > membrane-associated protein degradation > inner nuclear membrane-associated protein degradation (INMAD) (4):
Lalb_Chr18g0056591, Lalb_Chr20g0118961, Lalb_Chr17g0347331, Lalb_Chr15g0087761
